One subsystem of EMBL GEMs Brevibacillus massiliensis, a genome-scale metabolic model of Brevibacillus massiliensis: 139 reactions and 112 genes.
The model file names no subsystems; reactions are grouped by the subsystem or pathway that their identifiers have in BiGG, VMH, KEGG or MetaCyc, so a group may be only a fragment of its pathway.

reaction | equation | compartment | EC | gene rule | PMID
1,2 diacylglycerol transport via flipping (periplasm to cytoplasm, n-C14:0) | 1,2-Diacyl-sn-glycerol (ditetradecanoyl, n-C14:0) [periplasm] -> 1,2-Diacyl-sn-glycerol (ditetradecanoyl, n-C14:0) [cytosol] | several | - | - | -
1,2 diacylglycerol transport via flipping (periplasm to cytoplasm, n-C16:0) | 1,2-Diacyl-sn-glycerol (dihexadecanoyl, n-C16:0) [periplasm] -> 1,2-Diacyl-sn-glycerol (dihexadecanoyl, n-C16:0) [cytosol] | several | - | - | -
1,2 diacylglycerol transport via flipping (periplasm to cytoplasm, n-C16:1) | 1,2-Diacyl-sn-glycerol (dihexadec-9-enoyl, n-C16:1) [periplasm] -> 1,2-Diacyl-sn-glycerol (dihexadec-9-enoyl, n-C16:1) [cytosol] | several | - | - | -
1,2 diacylglycerol transport via flipping (periplasm to cytoplasm, n-C18:0) | 1,2-Diacyl-sn-glycerol (dioctadecanoyl, n-C18:0) [periplasm] -> 1,2-Diacyl-sn-glycerol (dioctadecanoyl, n-C18:0) [cytosol] | several | - | - | -
1,2 diacylglycerol transport via flipping (periplasm to cytoplasm, n-C18:1) | 1,2-Diacyl-sn-glycerol (dioctadec-11-enoyl, n-C18:1) [periplasm] -> 1,2-Diacyl-sn-glycerol (dioctadec-11-enoyl, n-C18:1) [cytosol] | several | - | - | -
2-Acyl-sn-glycero-3-phosphatidate (n-C12:0) transporter via facilitated diffusion (periplasm) | 2-dodecanoyl-sn-glycerol 3-phosphate [periplasm] -> 2-dodecanoyl-sn-glycerol 3-phosphate [cytosol] | several | - | WP_035286492.1 | -
2-Acyl-sn-glycero-3-phosphatidate (n-C14:1) transporter via facilitated diffusion (periplasm) | 2-tetradec-7-enoyl-sn-glycerol 3-phosphate [periplasm] -> 2-tetradec-7-enoyl-sn-glycerol 3-phosphate [cytosol] | several | - | WP_035286492.1 | -
2-Acyl-sn-glycero-3-phosphoethanolamine (n-C12:0) transporter via facilitated diffusion (periplasm) | 2-Acyl-sn-glycero-3-phosphoethanolamine (n-C12:0) [periplasm] -> 2-Acyl-sn-glycero-3-phosphoethanolamine (n-C12:0) [cytosol] | several | - | WP_035286492.1 | -
2-Acyl-sn-glycero-3-phosphoethanolamine (n-C14:0) transporter via facilitated diffusion (periplasm) | 2-Acyl-sn-glycero-3-phosphoethanolamine (n-C14:0) [periplasm] -> 2-Acyl-sn-glycero-3-phosphoethanolamine (n-C14:0) [cytosol] | several | - | WP_035286492.1 | -
2-Acyl-sn-glycero-3-phosphoethanolamine (n-C14:1) transporter via facilitated diffusion (periplasm) | 2-Acyl-sn-glycero-3-phosphoethanolamine (n-C14:1) [periplasm] -> 2-Acyl-sn-glycero-3-phosphoethanolamine (n-C14:1) [cytosol] | several | - | WP_035286492.1 | -
2-Acyl-sn-glycero-3-phosphoethanolamine (n-C16:0) transporter via facilitated diffusion (periplasm) | 2-Acyl-sn-glycero-3-phosphoethanolamine (n-C16:0) [periplasm] -> 2-Acyl-sn-glycero-3-phosphoethanolamine (n-C16:0) [cytosol] | several | - | WP_035286492.1 | -
2-Acyl-sn-glycero-3-phosphoethanolamine (n-C16:1) transporter via facilitated diffusion (periplasm) | 2-Acyl-sn-glycero-3-phosphoethanolamine (n-C16:1) [periplasm] -> 2-Acyl-sn-glycero-3-phosphoethanolamine (n-C16:1) [cytosol] | several | - | WP_035286492.1 | -
2-Acyl-sn-glycero-3-phosphoethanolamine (n-C18:0) transporter via facilitated diffusion (periplasm) | 2-Acyl-sn-glycero-3-phosphoethanolamine (n-C18:0) [periplasm] -> 2-Acyl-sn-glycero-3-phosphoethanolamine (n-C18:0) [cytosol] | several | - | WP_035286492.1 | -
2-Acyl-sn-glycero-3-phosphoethanolamine (n-C18:1) transporter via facilitated diffusion (periplasm) | 2-Acyl-sn-glycero-3-phosphoethanolamine (n-C18:1) [periplasm] -> 2-Acyl-sn-glycero-3-phosphoethanolamine (n-C18:1) [cytosol] | several | - | WP_035286492.1 | -
2-Acyl-sn-glycero-3-phosphoglycerol (n-C12:0) transporter via facilitated diffusion (periplasm) | 2-Acyl-sn-glycero-3-phosphoglycerol (n-C12:0) [periplasm] -> 2-Acyl-sn-glycero-3-phosphoglycerol (n-C12:0) [cytosol] | several | - | WP_035286492.1 | -
2-Acyl-sn-glycero-3-phosphoglycerol (n-C14:0) transporter via facilitated diffusion (periplasm) | 2-Acyl-sn-glycero-3-phosphoglycerol (n-C14:0) [periplasm] -> 2-Acyl-sn-glycero-3-phosphoglycerol (n-C14:0) [cytosol] | several | - | WP_035286492.1 | -
2-Acyl-sn-glycero-3-phosphoglycerol (n-C14:1) transporter via facilitated diffusion (periplasm) | 2-Acyl-sn-glycero-3-phosphoglycerol (n-C14:1) [periplasm] -> 2-Acyl-sn-glycero-3-phosphoglycerol (n-C14:1) [cytosol] | several | - | WP_035286492.1 | -
2-Acyl-sn-glycero-3-phosphoglycerol (n-C16:0) transporter via facilitated diffusion (periplasm) | 2-Acyl-sn-glycero-3-phosphoglycerol (n-C16:0) [periplasm] -> 2-Acyl-sn-glycero-3-phosphoglycerol (n-C16:0) [cytosol] | several | - | WP_035286492.1 | -
2-Acyl-sn-glycero-3-phosphoglycerol (n-C16:1) transporter via facilitated diffusion (periplasm) | 2-Acyl-sn-glycero-3-phosphoglycerol (n-C16:1) [periplasm] -> 2-Acyl-sn-glycero-3-phosphoglycerol (n-C16:1) [cytosol] | several | - | WP_035286492.1 | -
2-Acyl-sn-glycero-3-phosphoglycerol (n-C18:0) transporter via facilitated diffusion (periplasm) | 2-Acyl-sn-glycero-3-phosphoglycerol (n-C18:0) [periplasm] -> 2-Acyl-sn-glycero-3-phosphoglycerol (n-C18:0) [cytosol] | several | - | WP_035286492.1 | -
2-Acyl-sn-glycero-3-phosphoglycerol (n-C18:1) transporter via facilitated diffusion (periplasm) | 2-Acyl-sn-glycero-3-phosphoglycerol (n-C18:1) [periplasm] -> 2-Acyl-sn-glycero-3-phosphoglycerol (n-C18:1) [cytosol] | several | - | WP_035286492.1 | -
2DHGLCNkt tpp | H+ [periplasm] + 2-Dehydro-D-gluconate [periplasm] -> H+ [cytosol] + 2-Dehydro-D-gluconate [cytosol] | several | - | - | -
3,4DHBZ1t LPAREN pp RPAREN | H+ [periplasm] + 3,4-Dihydroxybenzoate [periplasm] <-> H+ [cytosol] + 3,4-Dihydroxybenzoate [cytosol] | several | - | WP_019119595.1 | -
4-hydroxybenzoaldehyde transport in via proton symport  (periplasm) | H+ [periplasm] + 4-Hydroxybenzaldehyde [periplasm] -> H+ [cytosol] + 4-Hydroxybenzaldehyde [cytosol] | several | - | - | -
4 hydroxyphenylacetate transport in via proton symport periplasm | H+ [periplasm] + 4-Hydroxyphenylacetate [periplasm] -> H+ [cytosol] + 4-Hydroxyphenylacetate [cytosol] | several | - | WP_019119329.1 or WP_019120758.1 or WP_019120966.1 | -
Acetoacetate transport via proton symport  (periplasm) | Acetoacetate [periplasm] + H+ [periplasm] <-> Acetoacetate [cytosol] + H+ [cytosol] | several | - | WP_019121540.1 | -
2-oxoglutarate reversible transport via symport (periplasm) | 2-Oxoglutarate [periplasm] + H+ [periplasm] <-> 2-Oxoglutarate [cytosol] + H+ [cytosol] | several | - | WP_019122958.1 | -
D-alanyl-D-alanine (DalaDala) transport via ABC system (periplasm) | ATP [cytosol] + H2O [cytosol] + D-Alanyl-D-alanine [periplasm] -> ADP [cytosol] + D-Alanyl-D-alanine [cytosol] + H+ [cytosol] + Phosphate [cytosol] | several | - | (WP_019119835.1 and WP_019119980.1 and WP_019119981.1 and WP_019121876.1 and WP_019121879.1) or (WP_019119981.1 and WP_019120355.1 and WP_019121879.1 and WP_019122335.1 and WP_081590206.1) or (WP_019119981.1 and WP_019121876.1 and WP_019121879.1 and WP_019122335.1 and WP_081590206.1) or (WP_019120850.1 and WP_019120851.1 and WP_019120852.1 and WP_019120854.1 and WP_026074221.1) | -
L-alanine transport in via proton symport (periplasm) | L-Alanine [periplasm] + H+ [periplasm] -> L-Alanine [cytosol] + H+ [cytosol] | several | - | WP_019122586.1 | -
L-arabinose transport via proton antiport (periplasm) | L-Arabinose [cytosol] + H+ [periplasm] -> H+ [cytosol] + L-Arabinose [periplasm] | several | - | WP_019119408.1 or WP_019121194.1 | -
L-arginine transport via ABC system (periplasm) | ATP [cytosol] + H2O [cytosol] + L-Arginine [periplasm] -> ADP [cytosol] + L-Arginine [cytosol] + H+ [cytosol] + Phosphate [cytosol] | several | 3.6.3.21 | WP_019120205.1 and WP_019121377.1 | -
L-aspartate transport in via proton symport (periplasm) | L-Aspartate [periplasm] + H+ [periplasm] -> L-Aspartate [cytosol] + H+ [cytosol] | several | - | WP_019119253.1 or WP_019120995.1 | -
Beta-alanine transport in via proton symport (periplasm) | Beta-Alanine [periplasm] + H+ [periplasm] -> Beta-Alanine [cytosol] + H+ [cytosol] | several | - | WP_019122586.1 | -
Butanesulfonate transport via ABC system (periplasm) | ATP [cytosol] + H2O [cytosol] + Butanesulfonate [periplasm] -> ADP [cytosol] + Butanesulfonate [cytosol] + H+ [cytosol] + Phosphate [cytosol] | several | - | (WP_019120952.1 and WP_019122670.1 and WP_026074532.1) or (WP_019122204.1 and WP_019122670.1 and WP_026074532.1) or (WP_019122228.1 and WP_019122230.1 and WP_026074481.1) or (WP_019122636.1 and WP_019123016.1 and WP_019123017.1) or (WP_019122670.1 and WP_019123017.1 and WP_026074532.1) or (WP_019123015.1 and WP_019123016.1 and WP_019123017.1) | -
Butyrate transport via proton symport, reversible (periplasm) | Butyrate (n-C4:0) [periplasm] + H+ [periplasm] <-> Butyrate (n-C4:0) [cytosol] + H+ [cytosol] | several | - | WP_019121540.1 | -
Benzyl alcohol transport in via proton symport (periplasm) | H+ [periplasm] + Benzyl alcohol [periplasm] -> H+ [cytosol] + Benzyl alcohol [cytosol] | several | - | - | -
Benzoate transport in via proton symport (periplasm) | H+ [periplasm] + Benzoate [periplasm] -> H+ [cytosol] + Benzoate [cytosol] | several | - | WP_019120559.1 | -
L-Cysteinylglycine (Cys-Gly) transport via ABC system (periplasm) | ATP [cytosol] + H2O [cytosol] + Cys-Gly [periplasm] -> ADP [cytosol] + Cys-Gly [cytosol] + H+ [cytosol] + Phosphate [cytosol] | several | - | (WP_019119835.1 and WP_019119980.1 and WP_019119981.1 and WP_019121876.1 and WP_019121879.1) or (WP_019119981.1 and WP_019120355.1 and WP_019121879.1 and WP_019122335.1 and WP_081590206.1) or (WP_019119981.1 and WP_019121876.1 and WP_019121879.1 and WP_019122335.1 and WP_081590206.1) | -
CO2 transporter via diffusion (periplasm) | CO2 [periplasm] <-> CO2 [cytosol] | several | - | none (spontaneous) | -
D-carnitine outward transport (H+ antiport) | D-Carnitine [periplasm] + H+ [periplasm] <-> D-Carnitine [cytosol] + H+ [cytosol] | several | - | WP_019121780.1 | -
L-carnitine outward transport (H+ antiport) | L-Carnitine [periplasm] + H+ [periplasm] <-> L-Carnitine [cytosol] + H+ [cytosol] | several | - | WP_019121780.1 | -
Chromate transport via ABC system (periplasm) | ATP [cytosol] + H2O [cytosol] + Chromate [periplasm] -> ADP [cytosol] + H+ [cytosol] + Phosphate [cytosol] + Chromate [cytosol] | several | - | WP_019123047.1 and WP_019123048.1 and WP_019123049.1 and WP_019123050.1 | -
Crotonobetaine transport via ABC system (periplasm) | ATP [cytosol] + H2O [cytosol] + Crotonobetaine [periplasm] -> ADP [cytosol] + Crotonobetaine [cytosol] + H+ [cytosol] + Phosphate [cytosol] | several | - | - | -
Cronobetaine outward transport (H+ antiport) | Crotonobetaine [periplasm] + H+ [periplasm] <-> Crotonobetaine [cytosol] + H+ [cytosol] | several | - | WP_019121780.1 | -
D-alanine transport in via proton symport (periplasm) | D-Alanine [periplasm] + H+ [periplasm] -> D-Alanine [cytosol] + H+ [cytosol] | several | - | WP_019122586.1 | -
D-serine transport in via proton symport (periplasm) | H+ [periplasm] + D-Serine [periplasm] -> H+ [cytosol] + D-Serine [cytosol] | several | - | WP_019122586.1 | -
Ethanesulfonate transport via ABC system (periplasm) | ATP [cytosol] + H2O [cytosol] + Ethanesulfonate [periplasm] -> ADP [cytosol] + Ethanesulfonate [cytosol] + H+ [cytosol] + Phosphate [cytosol] | several | - | (WP_019120952.1 and WP_019122670.1 and WP_026074532.1) or (WP_019122204.1 and WP_019122670.1 and WP_026074532.1) or (WP_019122228.1 and WP_019122230.1 and WP_026074481.1) or (WP_019122670.1 and WP_019123017.1 and WP_026074532.1) or (WP_019122670.1 and WP_019123067.1 and WP_026074532.1) | -
Ethanol reversible transport via diffusion (periplasm) | Ethanol [periplasm] <-> Ethanol [cytosol] | several | - | none (spontaneous) | -
Fatty-acid--CoA ligase (isovalerate transport via vectoral Co-A coupling) | ATP [cytosol] + CoA [cytosol] + H+ [periplasm] + 3-Methylbutanoic acid [periplasm] -> AMP [cytosol] + H+ [cytosol] + Diphosphate [cytosol] + Isovaleryl-CoA [cytosol] | several | - | - | -
Iron (II) transport via ABC system (GTP) (periplasm) | GTP [cytosol] + H2O [cytosol] + Fe2+ [periplasm] -> Fe2+ [cytosol] + GDP [cytosol] + H+ [cytosol] + Phosphate [cytosol] | several | - | WP_019119925.1 | -
Iron (III) transport via ABC system (GTP) (periplasm) | GTP [cytosol] + H2O [cytosol] + Fe3+ [periplasm] -> Fe3+ [cytosol] + GDP [cytosol] + H+ [cytosol] + Phosphate [cytosol] | several | - | WP_019119925.1 | -
Enterochelin transport (secretion) | Enterochelin [cytosol] + H+ [periplasm] -> H+ [cytosol] + Enterochelin [periplasm] | several | - | - | -
L-galactonate transport via proton symport (periplasm) | L-Galactonate [periplasm] + H+ [periplasm] -> L-Galactonate [cytosol] + H+ [cytosol] | several | - | WP_019120758.1 | -
D-galactonate transport via proton symport (periplasm) | D-Galactonate [periplasm] + H+ [periplasm] -> D-Galactonate [cytosol] + H+ [cytosol] | several | - | WP_019119889.1 | -
D-galacturonate transport via proton symport, reversible (periplasm) | D-Galacturonate [periplasm] + H+ [periplasm] <-> D-Galacturonate [cytosol] + H+ [cytosol] | several | - | WP_019123002.1 or WP_026074621.1 | -
D-glucarate transport via proton symport, reversible (periplasm) | D-Glucarate [periplasm] + H+ [periplasm] <-> D-Glucarate [cytosol] + H+ [cytosol] | several | - | WP_019122843.1 or WP_019123982.1 | -
D-glucuronate transport via proton symport, reversible (periplasm) | D-Glucuronate [periplasm] + H+ [periplasm] <-> D-Glucuronate [cytosol] + H+ [cytosol] | several | - | WP_019120667.1 or WP_019123002.1 or WP_026074621.1 | -
L-glutamate transport via proton symport, reversible (periplasm) | L-Glutamate [periplasm] + H+ [periplasm] <-> L-Glutamate [cytosol] + H+ [cytosol] | several | - | WP_019119253.1 or WP_019120995.1 | -
Glycine betaine transport via proton symport (periplasm) | Glycine betaine [periplasm] + H+ [periplasm] -> Glycine betaine [cytosol] + H+ [cytosol] | several | - | WP_019121780.1 | -
Glycerol transport via channel (periplasm) | Glycerol [cytosol] <-> Glycerol [periplasm] | several | - | none (spontaneous) | -
Glycine transport in via proton symport (periplasm) | Glycine [periplasm] + H+ [periplasm] -> Glycine [cytosol] + H+ [cytosol] | several | - | WP_019122586.1 | -
Guanine transport in via proton symport (periplasm) | Guanine [periplasm] + H+ [periplasm] -> Guanine [cytosol] + H+ [cytosol] | several | - | WP_081590219.1 | -
Guanine transport via diffusion (periplasm) | Guanine [periplasm] <-> Guanine [cytosol] | several | - | WP_081590219.1 | -
H2O transport via diffusion (periplasm) | H2O [periplasm] <-> H2O [cytosol] | several | - | none (spontaneous) | -
3-hydroxycinnamic acid transport via proton symport, reversible (periplasm) | 3-hydroxycinnamic acid [periplasm] + H+ [periplasm] <-> 3-hydroxycinnamic acid [cytosol] + H+ [cytosol] | several | - | WP_019120559.1 | -
Hexanoate transport via proton symport, reversible (periplasm) | H+ [periplasm] + Hexanoate (n-C6:0) [periplasm] <-> H+ [cytosol] + Hexanoate (n-C6:0) [cytosol] | several | - | WP_019121540.1 | -
L-histidine transport via ABC system (periplasm) | ATP [cytosol] + H2O [cytosol] + L-Histidine [periplasm] -> ADP [cytosol] + H+ [cytosol] + L-Histidine [cytosol] + Phosphate [cytosol] | several | 3.6.3.21 | WP_019120205.1 and WP_019121377.1 | -
L-histidine reversible transport via proton symport (periplasm) | H+ [periplasm] + L-Histidine [periplasm] <-> H+ [cytosol] + L-Histidine [cytosol] | several | - | WP_019120424.1 | -
3-(3-hydroxyphenyl)propionate transport via proton symport, reversible (periplasm) | 3-(3-hydroxy-phenyl)propionate [periplasm] + H+ [periplasm] <-> 3-(3-hydroxy-phenyl)propionate [cytosol] + H+ [cytosol] | several | - | WP_019120559.1 | -
L-isoleucine transport via ABC system (periplasm) | ATP [cytosol] + H2O [cytosol] + L-Isoleucine [periplasm] -> ADP [cytosol] + H+ [cytosol] + L-Isoleucine [cytosol] + Phosphate [cytosol] | several | - | (WP_019121587.1 and WP_019121590.1 and WP_019121591.1 and WP_019121707.1 and WP_019121804.1) or (WP_019121699.1 and WP_019121707.1 and WP_019121835.1 and WP_019121836.1 and WP_019123393.1) or (WP_019121707.1 and WP_019121712.1 and WP_019121835.1 and WP_019121836.1 and WP_019123393.1) | -
Isethionate transport via ABC system (periplasm) | ATP [cytosol] + H2O [cytosol] + Isethionic acid [periplasm] -> ADP [cytosol] + H+ [cytosol] + Isethionic acid [cytosol] + Phosphate [cytosol] | several | - | (WP_019120952.1 and WP_019122670.1 and WP_026074532.1) or (WP_019122204.1 and WP_019122670.1 and WP_026074532.1) or (WP_019122228.1 and WP_019122230.1 and WP_026074481.1) or (WP_019122636.1 and WP_019123016.1 and WP_019123017.1) or (WP_019122670.1 and WP_019123017.1 and WP_026074532.1) or (WP_019122670.1 and WP_019123067.1 and WP_026074532.1) or (WP_019123015.1 and WP_019123016.1 and WP_019123017.1) | -
L-leucine transport via ABC system (periplasm) | ATP [cytosol] + H2O [cytosol] + L-Leucine [periplasm] -> ADP [cytosol] + H+ [cytosol] + L-Leucine [cytosol] + Phosphate [cytosol] | several | - | (WP_019121707.1 and WP_019121835.1 and WP_019121836.1 and WP_019123393.1) or (WP_019120449.1 and WP_019121707.1 and WP_019121709.1 and WP_019121836.1 and WP_019123393.1) or (WP_019121587.1 and WP_019121590.1 and WP_019121591.1 and WP_019121707.1 and WP_019121804.1) or (WP_019121699.1 and WP_019121707.1 and WP_019121835.1 and WP_019121836.1 and WP_019123393.1) or (WP_019121707.1 and WP_019121709.1 and WP_019121834.1 and WP_019121836.1 and WP_019123393.1) or (WP_019121707.1 and WP_019121709.1 and WP_019121836.1 and WP_019123393.1 and WP_081590165.1) or (WP_019121707.1 and WP_019121712.1 and WP_019121835.1 and WP_019121836.1 and WP_019123393.1) | -
Melibiose transport in via antiport (periplasm) | Melibiose [cytosol] + H+ [periplasm] -> H+ [cytosol] + Melibiose [periplasm] | several | - | WP_019119408.1 or WP_019121194.1 | -
Methanol reversible transport via diffusion (periplasm) | Methanol [periplasm] <-> Methanol [cytosol] | several | - | none (spontaneous) | -
Methanesulfonate transport via ABC system (periplasm) | ATP [cytosol] + H2O [cytosol] + Methanesulfonate [periplasm] -> ADP [cytosol] + H+ [cytosol] + Methanesulfonate [cytosol] + Phosphate [cytosol] | several | - | (WP_019120952.1 and WP_019122670.1 and WP_026074532.1) or (WP_019122204.1 and WP_019122670.1 and WP_026074532.1) or (WP_019122228.1 and WP_019122230.1 and WP_026074481.1) or (WP_019122670.1 and WP_019123017.1 and WP_026074532.1) or (WP_019122670.1 and WP_019123067.1 and WP_026074532.1) | -
Oxalate:Formate antiporter (periplasm) | Formate [cytosol] + Oxalate [periplasm] <-> Oxalate [cytosol] + Formate [periplasm] | several | - | WP_019119093.1 | -
Phosphatidate transport via ABC system (n-C12:0, periplasm) | ATP [cytosol] + H2O [cytosol] + 1,2-didodecanoyl-sn-glycerol 3-phosphate [cytosol] -> ADP [cytosol] + H+ [cytosol] + Phosphate [cytosol] + 1,2-didodecanoyl-sn-glycerol 3-phosphate [periplasm] | several | - | WP_019120944.1 or WP_019120945.1 or WP_019123828.1 | -
Phosphatidate transport via ABC system (n-C14:0, periplasm) | ATP [cytosol] + H2O [cytosol] + 1,2-ditetradecanoyl-sn-glycerol 3-phosphate [cytosol] -> ADP [cytosol] + H+ [cytosol] + Phosphate [cytosol] + 1,2-ditetradecanoyl-sn-glycerol 3-phosphate [periplasm] | several | - | WP_019120944.1 or WP_019120945.1 or WP_019123828.1 | -
Phosphatidate transport via ABC system (n-C14:1, periplasm) | ATP [cytosol] + H2O [cytosol] + 1,2-ditetradec-7-enoyl-sn-glycerol 3-phosphate [cytosol] -> ADP [cytosol] + H+ [cytosol] + Phosphate [cytosol] + 1,2-ditetradec-7-enoyl-sn-glycerol 3-phosphate [periplasm] | several | - | WP_019120944.1 or WP_019120945.1 or WP_019123828.1 | -
Phosphatidate transport via ABC system (n-C16:0, periplasm) | ATP [cytosol] + H2O [cytosol] + 1,2-dihexadecanoyl-sn-glycerol 3-phosphate [cytosol] -> ADP [cytosol] + H+ [cytosol] + Phosphate [cytosol] + 1,2-dihexadecanoyl-sn-glycerol 3-phosphate [periplasm] | several | - | WP_019120944.1 or WP_019120945.1 or WP_019123828.1 | -
Phosphatidate transport via ABC system (n-C16:1, periplasm) | ATP [cytosol] + H2O [cytosol] + 1,2-dihexadec-9-enoyl-sn-glycerol 3-phosphate [cytosol] -> ADP [cytosol] + H+ [cytosol] + Phosphate [cytosol] + 1,2-dihexadec-9-enoyl-sn-glycerol 3-phosphate [periplasm] | several | - | WP_019120944.1 or WP_019120945.1 or WP_019123828.1 | -
Phosphatidate transport via ABC system (n-C18:0, periplasm) | ATP [cytosol] + H2O [cytosol] + 1,2-dioctadecanoyl-sn-glycerol 3-phosphate [cytosol] -> ADP [cytosol] + H+ [cytosol] + Phosphate [cytosol] + 1,2-dioctadecanoyl-sn-glycerol 3-phosphate [periplasm] | several | - | WP_019120944.1 or WP_019120945.1 or WP_019123828.1 | -
Phosphatidate transport via ABC system (n-C18:1, periplasm) | ATP [cytosol] + H2O [cytosol] + 1,2-dioctadec-11-enoyl-sn-glycerol 3-phosphate [cytosol] -> ADP [cytosol] + H+ [cytosol] + Phosphate [cytosol] + 1,2-dioctadec-11-enoyl-sn-glycerol 3-phosphate [periplasm] | several | - | WP_019120944.1 or WP_019120945.1 or WP_019123828.1 | -
Phosphatidylethanolamine transport via ABC system (n-C12:0, periplasm) | ATP [cytosol] + H2O [cytosol] + Phosphatidylethanolamine (didodecanoyl, n-C12:0) [cytosol] -> ADP [cytosol] + H+ [cytosol] + Phosphate [cytosol] + Phosphatidylethanolamine (didodecanoyl, n-C12:0) [periplasm] | several | - | WP_019120944.1 or WP_019120945.1 or WP_019121374.1 or WP_019123828.1 | -
Phosphatidylethanolamine transport via ABC system (n-C14:0, periplasm) | ATP [cytosol] + H2O [cytosol] + Phosphatidylethanolamine (ditetradecanoyl, n-C14:0) [cytosol] -> ADP [cytosol] + H+ [cytosol] + Phosphate [cytosol] + Phosphatidylethanolamine (ditetradecanoyl, n-C14:0) [periplasm] | several | - | WP_019120944.1 or WP_019120945.1 or WP_019123828.1 | -
Phosphatidylethanolamine transport via ABC system (n-C14:1, periplasm) | ATP [cytosol] + H2O [cytosol] + Phosphatidylethanolamine (ditetradec-7-enoyl, n-C14:1) [cytosol] -> ADP [cytosol] + H+ [cytosol] + Phosphate [cytosol] + Phosphatidylethanolamine (ditetradec-7-enoyl, n-C14:1) [periplasm] | several | - | WP_019120944.1 or WP_019120945.1 or WP_019123828.1 | -
Phosphatidylethanolamine transport via ABC system (n-C16:0, periplasm) | ATP [cytosol] + H2O [cytosol] + Phosphatidylethanolamine (dihexadecanoyl, n-C16:0) [cytosol] -> ADP [cytosol] + H+ [cytosol] + Phosphate [cytosol] + Phosphatidylethanolamine (dihexadecanoyl, n-C16:0) [periplasm] | several | - | WP_019120944.1 or WP_019120945.1 or WP_019121374.1 or WP_019123828.1 | -
Phosphatidylethanolamine transport via ABC system (n-C16:1, periplasm) | ATP [cytosol] + H2O [cytosol] + Phosphatidylethanolamine (dihexadec-9enoyl, n-C16:1) [cytosol] -> ADP [cytosol] + H+ [cytosol] + Phosphate [cytosol] + Phosphatidylethanolamine (dihexadec-9enoyl, n-C16:1) [periplasm] | several | - | WP_019120944.1 or WP_019120945.1 or WP_019121374.1 or WP_019123828.1 | -
Phosphatidylethanolamine transport via ABC system (n-C18:0, periplasm) | ATP [cytosol] + H2O [cytosol] + Phosphatidylethanolamine (dioctadecanoyl, n-C18:0) [cytosol] -> ADP [cytosol] + H+ [cytosol] + Phosphate [cytosol] + Phosphatidylethanolamine (dioctadecanoyl, n-C18:0) [periplasm] | several | - | WP_019120944.1 or WP_019120945.1 or WP_019121374.1 or WP_019123828.1 | -
Phosphatidylethanolamine transport via ABC system (n-C18:1, periplasm) | ATP [cytosol] + H2O [cytosol] + Phosphatidylethanolamine (dioctadec-11-enoyl, n-C18:1) [cytosol] -> ADP [cytosol] + H+ [cytosol] + Phosphate [cytosol] + Phosphatidylethanolamine (dioctadec-11-enoyl, n-C18:1) [periplasm] | several | - | WP_019120944.1 or WP_019120945.1 or WP_019121374.1 or WP_019123828.1 | -
Phosphatidylglycerol transport via ABC system (n-C12:0, periplasm) | ATP [cytosol] + H2O [cytosol] + Phosphatidylglycerol (didodecanoyl, n-C12:0) [cytosol] -> ADP [cytosol] + H+ [cytosol] + Phosphate [cytosol] + Phosphatidylglycerol (didodecanoyl, n-C12:0) [periplasm] | several | - | WP_019120944.1 or WP_019120945.1 or WP_019123828.1 | -
Phosphatidylglycerol transport via ABC system (n-C14:0, periplasm) | ATP [cytosol] + H2O [cytosol] + Phosphatidylglycerol (ditetradecanoyl, n-C14:0) [cytosol] -> ADP [cytosol] + H+ [cytosol] + Phosphate [cytosol] + Phosphatidylglycerol (ditetradecanoyl, n-C14:0) [periplasm] | several | - | WP_019120944.1 or WP_019120945.1 or WP_019123828.1 | -
Phosphatidylglycerol transport via ABC system (n-C14:1, periplasm) | ATP [cytosol] + H2O [cytosol] + Phosphatidylglycerol (ditetradec-7-enoyl, n-C14:1) [cytosol] -> ADP [cytosol] + H+ [cytosol] + Phosphate [cytosol] + Phosphatidylglycerol (ditetradec-7-enoyl, n-C14:1) [periplasm] | several | - | WP_019120944.1 or WP_019120945.1 or WP_019123828.1 | -
Phosphatidylglycerol transport via ABC system (n-C16:0, periplasm) | ATP [cytosol] + H2O [cytosol] + Phosphatidylglycerol (dihexadecanoyl, n-C16:0) [cytosol] -> ADP [cytosol] + H+ [cytosol] + Phosphate [cytosol] + Phosphatidylglycerol (dihexadecanoyl, n-C16:0) [periplasm] | several | - | WP_019120944.1 or WP_019120945.1 or WP_019123828.1 | -
Phosphatidylglycerol transport via ABC system (n-C16:1, periplasm) | ATP [cytosol] + H2O [cytosol] + Phosphatidylglycerol (dihexadec-9-enoyl, n-C16:1) [cytosol] -> ADP [cytosol] + H+ [cytosol] + Phosphate [cytosol] + Phosphatidylglycerol (dihexadec-9-enoyl, n-C16:1) [periplasm] | several | - | WP_019120944.1 or WP_019120945.1 or WP_019123828.1 | -
Phosphatidylglycerol transport via ABC system (n-C18:0, periplasm) | ATP [cytosol] + H2O [cytosol] + Phosphatidylglycerol (dioctadecanoyl, n-C18:0) [cytosol] -> ADP [cytosol] + H+ [cytosol] + Phosphate [cytosol] + Phosphatidylglycerol (dioctadecanoyl, n-C18:0) [periplasm] | several | - | WP_019120944.1 or WP_019120945.1 or WP_019123828.1 | -
Phosphatidylglycerol transport via ABC system (n-C18:1, periplasm) | ATP [cytosol] + H2O [cytosol] + Phosphatidylglycerol (dioctadec-11-enoyl, n-C18:1) [cytosol] -> ADP [cytosol] + H+ [cytosol] + Phosphate [cytosol] + Phosphatidylglycerol (dioctadec-11-enoyl, n-C18:1) [periplasm] | several | - | WP_019120944.1 or WP_019120945.1 or WP_019123828.1 | -
Phosphatidylglycerophosphate transport via ABC system (n-C12:0, periplasm) | ATP [cytosol] + H2O [cytosol] + Phosphatidylglycerophosphate (didodecanoyl, n-C12:0) [cytosol] -> ADP [cytosol] + H+ [cytosol] + Phosphate [cytosol] + Phosphatidylglycerophosphate (didodecanoyl, n-C12:0) [periplasm] | several | - | WP_019120944.1 or WP_019120945.1 or WP_019121374.1 or WP_019123828.1 | -
Phosphatidylglycerophosphate transport via ABC system (n-C14:0, periplasm) | ATP [cytosol] + H2O [cytosol] + Phosphatidylglycerophosphate (ditetradecanoyl, n-C14:0) [cytosol] -> ADP [cytosol] + H+ [cytosol] + Phosphate [cytosol] + Phosphatidylglycerophosphate (ditetradecanoyl, n-C14:0) [periplasm] | several | - | WP_019120944.1 or WP_019120945.1 or WP_019123828.1 | -
Phosphatidylglycerophosphate transport via ABC system (n-C14:1, periplasm) | ATP [cytosol] + H2O [cytosol] + Phosphatidylglycerophosphate (ditetradec-7-enoyl, n-C14:1) [cytosol] -> ADP [cytosol] + H+ [cytosol] + Phosphate [cytosol] + Phosphatidylglycerophosphate (ditetradec-7-enoyl, n-C14:1) [periplasm] | several | - | WP_019120944.1 or WP_019120945.1 or WP_019123828.1 | -
Phosphatidylglycerophosphate transport via ABC system (n-C16:0, periplasm) | ATP [cytosol] + H2O [cytosol] + Phosphatidylglycerophosphate (dihexadecanoyl, n-C16:0) [cytosol] -> ADP [cytosol] + H+ [cytosol] + Phosphate [cytosol] + Phosphatidylglycerophosphate (dihexadecanoyl, n-C16:0) [periplasm] | several | - | WP_019120944.1 or WP_019120945.1 or WP_019121374.1 or WP_019123828.1 | -
Phosphatidylglycerophosphate transport via ABC system (n-C16:1, periplasm) | ATP [cytosol] + H2O [cytosol] + Phosphatidylglycerophosphate (dihexadec-9-enoyl, n-C16:1) [cytosol] -> ADP [cytosol] + H+ [cytosol] + Phosphate [cytosol] + Phosphatidylglycerophosphate (dihexadec-9-enoyl, n-C16:1) [periplasm] | several | - | WP_019120944.1 or WP_019120945.1 or WP_019121374.1 or WP_019123828.1 | -
Phosphatidylglycerophosphate transport via ABC system (n-C18:0, periplasm) | ATP [cytosol] + H2O [cytosol] + Phosphatidylglycerophosphate (dioctadecanoyl, n-C18:0) [cytosol] -> ADP [cytosol] + H+ [cytosol] + Phosphate [cytosol] + Phosphatidylglycerophosphate (dioctadecanoyl, n-C18:0) [periplasm] | several | - | WP_019120944.1 or WP_019120945.1 or WP_019121374.1 or WP_019123828.1 | -
Phosphatidylglycerophosphate transport via ABC system (n-C18:1, periplasm) | ATP [cytosol] + H2O [cytosol] + Phosphatidylglycerophosphate (dioctadec-11-enoyl, n-C18:1) [cytosol] -> ADP [cytosol] + H+ [cytosol] + Phosphate [cytosol] + Phosphatidylglycerophosphate (dioctadec-11-enoyl, n-C18:1) [periplasm] | several | - | WP_019120944.1 or WP_019120945.1 or WP_019121374.1 or WP_019123828.1 | -
Protoheme transport via ABC system (periplasm) | ATP [cytosol] + H2O [cytosol] + Protoheme [cytosol] -> ADP [cytosol] + H+ [cytosol] + Phosphate [cytosol] + Protoheme [periplasm] | several | 3.6.3.41 | WP_019120115.1 and WP_019120116.1 and WP_081590092.1 | -
L-phenylalanine reversible transport via proton symport (periplasm) | H+ [periplasm] + L-Phenylalanine [periplasm] <-> H+ [cytosol] + L-Phenylalanine [cytosol] | several | - | WP_019120424.1 | -
Na+/Propionate symporter (periplasm) | Sodium [periplasm] + Propionate (n-C3:0) [periplasm] -> Sodium [cytosol] + Propionate (n-C3:0) [cytosol] | several | - | WP_019120398.1 | -
L-Prolinylglycine (Pro-Gly) transport via ABC system (periplasm) | ATP [cytosol] + H2O [cytosol] + L-Prolinylglycine [periplasm] -> ADP [cytosol] + H+ [cytosol] + Phosphate [cytosol] + L-Prolinylglycine [cytosol] | several | - | (WP_019119835.1 and WP_019119980.1 and WP_019119981.1 and WP_019121876.1 and WP_019121879.1) or (WP_019119981.1 and WP_019120355.1 and WP_019121879.1 and WP_019122335.1 and WP_081590206.1) or (WP_019119981.1 and WP_019121876.1 and WP_019121879.1 and WP_019122335.1 and WP_081590206.1) | -
L-proline reversible transport via proton symport (periplasm) | H+ [periplasm] + L-Proline [periplasm] <-> H+ [cytosol] + L-Proline [cytosol] | several | - | WP_019120424.1 or WP_019121780.1 | -
Na+/Proline-L symporter (periplasm) | Sodium [periplasm] + L-Proline [periplasm] -> Sodium [cytosol] + L-Proline [cytosol] | several | - | WP_019120398.1 | -
Putrescine transport via ABC system (periplasm) | ATP [cytosol] + H2O [cytosol] + Putrescine [periplasm] -> ADP [cytosol] + H+ [cytosol] + Phosphate [cytosol] + Putrescine [cytosol] | several | 3.6.3.31 | WP_019120970.1 or (WP_019119339.1 and WP_019120967.1 and WP_019120968.1 and WP_019122087.1) or (WP_019119339.1 and WP_019120967.1 and WP_019120968.1 and WP_019122088.1) or (WP_019120967.1 and WP_019120968.1 and WP_019120970.1 and WP_019122087.1) or (WP_019122660.1 and WP_019122661.1 and WP_019122662.1 and WP_081590248.1) | -
Putrescine transport in via proton symport | H+ [periplasm] + Putrescine [periplasm] -> H+ [cytosol] + Putrescine [cytosol] | several | - | WP_019119612.1 | -
D-ribose transport via ABC system (periplasm) | ATP [cytosol] + H2O [cytosol] + D-Ribose [periplasm] -> ADP [cytosol] + H+ [cytosol] + Phosphate [cytosol] + D-Ribose [cytosol] | several | 3.6.3.17 | WP_019122249.1 or (WP_019120915.1 and WP_019121201.1 and WP_019121240.1 and WP_019121243.1) | -
Shikimate transport in via proton symport (periplasm) | H+ [periplasm] + Shikimate [periplasm] -> H+ [cytosol] + Shikimate [cytosol] | several | - | WP_019120263.1 | -
Sulfite transport via ABC system (periplasm) | ATP [cytosol] + H2O [cytosol] + Sulfite [periplasm] -> ADP [cytosol] + H+ [cytosol] + Phosphate [cytosol] + Sulfite [cytosol] | several | - | WP_019123047.1 and WP_019123048.1 and WP_019123049.1 and WP_019123050.1 | -
Spermidine transport via ABC system (periplasm) | ATP [cytosol] + H2O [cytosol] + Spermidine [periplasm] -> ADP [cytosol] + H+ [cytosol] + Phosphate [cytosol] + Spermidine [cytosol] | several | 3.6.3.31 | (WP_019119339.1 and WP_019120967.1 and WP_019120968.1 and WP_019122087.1) or (WP_019119339.1 and WP_019120967.1 and WP_019120968.1 and WP_019122088.1) or (WP_019120967.1 and WP_019120968.1 and WP_019120970.1 and WP_019122087.1) or (WP_019122660.1 and WP_019122661.1 and WP_019122662.1 and WP_081590248.1) | -
Sulfoacetate transport via ABC system (periplasm) | ATP [cytosol] + H2O [cytosol] + Sulfoacetate [periplasm] -> ADP [cytosol] + H+ [cytosol] + Phosphate [cytosol] + Sulfoacetate [cytosol] | several | - | (WP_019120952.1 and WP_019122670.1 and WP_026074532.1) or (WP_019122204.1 and WP_019122670.1 and WP_026074532.1) or (WP_019122228.1 and WP_019122230.1 and WP_026074481.1) or (WP_019122670.1 and WP_019123017.1 and WP_026074532.1) | -
Taurine transport via ABC system (periplasm) | ATP [cytosol] + H2O [cytosol] + Taurine [periplasm] -> ADP [cytosol] + H+ [cytosol] + Phosphate [cytosol] + Taurine [cytosol] | several | 3.6.3.36 | (WP_019122228.1 and WP_019122230.1 and WP_026074481.1) or (WP_019122636.1 and WP_019123016.1 and WP_019123017.1) or (WP_019122670.1 and WP_019123067.1 and WP_026074532.1) or (WP_019123015.1 and WP_019123016.1 and WP_019123017.1) | -
L-threonine transport via ABC system (periplasm) | ATP [cytosol] + H2O [cytosol] + L-Threonine [periplasm] -> ADP [cytosol] + H+ [cytosol] + Phosphate [cytosol] + L-Threonine [cytosol] | several | - | (WP_019121699.1 and WP_019121707.1 and WP_019121835.1 and WP_019121836.1 and WP_019123393.1) or (WP_019121707.1 and WP_019121712.1 and WP_019121835.1 and WP_019121836.1 and WP_019123393.1) | -
L-tryptophan reversible transport via proton symport (periplasm) | H+ [periplasm] + L-Tryptophan [periplasm] <-> H+ [cytosol] + L-Tryptophan [cytosol] | several | - | WP_019120424.1 | -
L-tyrosine reversible transport via proton symport (periplasm) | H+ [periplasm] + L-Tyrosine [periplasm] <-> H+ [cytosol] + L-Tyrosine [cytosol] | several | - | WP_019120424.1 | -
UHBZ1t LPAREN pp RPAREN | H+ [periplasm] + 4-Hydroxybenzoate [periplasm] <-> 4-Hydroxybenzoate [cytosol] + H+ [cytosol] | several | - | WP_019119595.1 | -
L-valine transport via ABC system (periplasm) | ATP [cytosol] + H2O [cytosol] + L-Valine [periplasm] -> ADP [cytosol] + H+ [cytosol] + Phosphate [cytosol] + L-Valine [cytosol] | several | - | (WP_019121587.1 and WP_019121590.1 and WP_019121591.1 and WP_019121707.1 and WP_019121804.1) or (WP_019121699.1 and WP_019121707.1 and WP_019121835.1 and WP_019121836.1 and WP_019123393.1) or (WP_019121707.1 and WP_019121712.1 and WP_019121835.1 and WP_019121836.1 and WP_019123393.1) | -
Xanthine transport in via proton symport (periplasm) | H+ [periplasm] + Xanthine [periplasm] -> H+ [cytosol] + Xanthine [cytosol] | several | - | WP_081590219.1 | -
Xanthine reversible transport (periplasm) | Xanthine [periplasm] <-> Xanthine [cytosol] | several | - | - | -
L-xylulose transport in via proton symport (periplasm) | H+ [periplasm] + L-Xylulose [periplasm] -> H+ [cytosol] + L-Xylulose [cytosol] | several | - | WP_019119995.1 and WP_019120754.1 and WP_085963061.1 | -
L-cysteine uptake via ABC system (periplasm) | ATP [cytosol] + H2O [cytosol] + L-Cysteine [periplasm] -> ADP [cytosol] + L-Cysteine [cytosol] + H+ [cytosol] + Phosphate [cytosol] | several | 3.6.3.21 | WP_019122284.1 and WP_019122285.1 and WP_035287407.1 | -
L-cysteine export via facilitated transport | L-Cysteine [cytosol] -> L-Cysteine [periplasm] | several | - | WP_019121503.1 or WP_019121650.1 | -
D-arabinose transport via proton symport (periplasm) | H+ [periplasm] + D Arabinose [periplasm] -> H+ [cytosol] + D Arabinose [cytosol] | several | - | - | -
D-arabinose transport via proton antiport (periplasm) | H+ [periplasm] + D Arabinose [cytosol] -> H+ [cytosol] + D Arabinose [periplasm] | several | - | WP_019119408.1 or WP_019121194.1 or WP_019121239.1 | -
Glutathione export via ABC system (cytoplasm to periplasm) | ATP [cytosol] + Reduced glutathione [cytosol] + H2O [cytosol] -> ADP [cytosol] + H+ [cytosol] + Phosphate [cytosol] + Reduced glutathione [periplasm] | several | - | WP_019121375.1 | -
Reduced glutathione via ABC system (periplasm) | ATP [cytosol] + H2O [cytosol] + Reduced glutathione [periplasm] -> ADP [cytosol] + Reduced glutathione [cytosol] + H+ [cytosol] + Phosphate [cytosol] | several | - | (WP_019119831.1 and WP_019119832.1 and WP_019119833.1 and WP_019120854.1) or (WP_019119831.1 and WP_019119832.1 and WP_019119833.1 and WP_019122107.1) | -
Indole transport via proton symport, irreversible (periplasm) | H+ [cytosol] + Indole [cytosol] -> H+ [periplasm] + Indole [periplasm] | several | - | WP_019121020.1 or WP_019122535.1 | -
Indole transport via proton symport, reversible (periplasm) | H+ [periplasm] + Indole [periplasm] <-> H+ [cytosol] + Indole [cytosol] | several | - | - | -
Lactose transport via proton aniport (periplasm) | Lactose [cytosol] + H+ [periplasm] -> H+ [cytosol] + Lactose [periplasm] | several | - | WP_019119408.1 or WP_019121194.1 | -
Lactose transport via proton symport (periplasm) | H+ [periplasm] + Lactose [periplasm] <-> H+ [cytosol] + Lactose [cytosol] | several | - | - | -
L-lysine transport via ABC system (periplasm) | ATP [cytosol] + H2O [cytosol] + L-Lysine [periplasm] -> ADP [cytosol] + H+ [cytosol] + L-Lysine [cytosol] + Phosphate [cytosol] | several | 3.6.3.21 | WP_019120205.1 and WP_019121377.1 | -
L-lysine transport out via proton antiport (cytoplasm to periplasm) | L-Lysine [cytosol] + H+ [periplasm] -> H+ [cytosol] + L-Lysine [periplasm] | several | - | WP_019119086.1 | -
L-lysine transport in via proton symport (periplasm) | H+ [periplasm] + L-Lysine [periplasm] -> H+ [cytosol] + L-Lysine [cytosol] | several | - | WP_019119530.1 | -

Subsystem: Transport, Inner Membrane